L-valine biosynthesis in Gelidibacter salicanalis

Class: Amino-acid biosynthesis. Proteins placed by automatic annotation (unreviewed entries).

Sub-pathway: L-valine from pyruvate
Step 1 of 4: acetolactate synthase (EC 2.2.1.6). Genes: ilvN (ES711_07580, A0A5C7AHY5), ilvB (ES711_07575, A0A5C7AKM3)
  2 pyruvate + H(+) = (2S)-2-acetolactate + CO2 [RHEA:25249]
Step 2 of 4: ketol-acid reductoisomerase (NADP(+)) (EC 1.1.1.86); ketol-acid reductoisomerase [NAD(P)(+)] (EC 1.1.1.383). Genes: ilvC (ES711_07585, A0A5C7AIY6)
  (2R)-2,3-dihydroxy-3-methylbutanoate + NADP(+) = (2S)-2-acetolactate + NADPH + H(+) [RHEA:22068]
  (2R,3R)-2,3-dihydroxy-3-methylpentanoate + NADP(+) = (S)-2-ethyl-2-hydroxy-3-oxobutanoate + NADPH + H(+) [RHEA:13493]
Step 3 of 4: dihydroxy-acid dehydratase (EC 4.2.1.9). Genes: ilvD (ES711_07570, A0A5C7AIF6)
  (2R,3R)-2,3-dihydroxy-3-methylpentanoate = (S)-3-methyl-2-oxopentanoate + H2O [RHEA:27694]
  (2R)-2,3-dihydroxy-3-methylbutanoate = 3-methyl-2-oxobutanoate + H2O [RHEA:24809]
Step 4 of 4: branched-chain-amino-acid transaminase (EC 2.6.1.42). Genes: ilvE (ES711_07565, A0A5C7AJ44), ES711_05980 (A0A5C7AM40)
  L-valine + 2-oxoglutarate = 3-methyl-2-oxobutanoate + L-glutamate [RHEA:24813]
  L-leucine + 2-oxoglutarate = 4-methyl-2-oxopentanoate + L-glutamate [RHEA:18321]
  L-isoleucine + 2-oxoglutarate = (S)-3-methyl-2-oxopentanoate + L-glutamate [RHEA:24801]
